EMBL GEMs Hyphomonas polymorpha PS728: Reactions with no subsystem
Organism: Hyphomonas polymorpha PS728
22 reactions and 16 genes.

1. Alcohol dehydrogenase (propanol) (ALCD3), EC 1.1.1.202
   NAD+ + 1-Propanol <-> H+ + NADH + Propanal  (cytosol)
   Genes: WP_035598062.1

2. 4 carboxymuconolactone decarboxylase (CMLDC), EC 4.1.1.44
   4-Carboxymuconolactone -> CO2 + H+ + 5-Oxo-4,5-dihydrofuran-2-acetate  (cytosol)
   Genes: WP_035594978.1

3. Cystathionine b synthase (CYSTS_2)
   L-Homocysteine + L-Serine -> H2O + L Cystathionine  (cytosol)

4. Cystathionine g lyase (CYSTGL_1)
   H2O + L Cystathionine -> 2-Oxobutanoate + L-Cysteine + Ammonium  (cytosol)
   Genes: WP_051612821.1

5. Cysteine lyase (nadph) (CYSLY3)
   L-Cysteine + H+ + NADPH -> L-Alanine + Hydrogen sulfide + NADP+  (cytosol)
   Genes: WP_035601996.1

6. Biomass reaction (Growth)
   0.000215957 10-Formyltetrahydrofolate + 0.497466 L-Alanine + 0.000215957 S-Adenosyl-L-methionine + 0.286451 L-Arginine + 0.233442 L-Asparagine + 0.233442 L-Aspartate + 52.4155 ATP + 0.00504062 Calcium + 0.00504062 Chloride + 0.000557809 CoA + 9.68419e-05 Co2+ + 0.129292 CTP + 0.000686609 Cu2+ + 0.0886878 L-Cysteine + 0.0253397 DATP + 0.0261638 DCTP + 0.0261638 DGTP + 0.0253397 DTTP + 0.000215957 FAD + 0.00650293 Fe2+ + 0.00756142 Fe3+ + 0.254849 L-Glutamine + 0.254849 L-Glutamate + 0.59329 Glycine + 0.208303 GTP + 47.0666 H2O + 0.0917461 L-Histidine + 0.281354 L-Isoleucine + 0.189029 Potassium + 0.436303 L-Leucine + 0.332324 L-Lysine + 0.148832 L-Methionine + 0.00840103 Magnesium + 0.000215957 5,10-Methylenetetrahydrofolate + 0.000669178 Mn2+ + 9.68419e-05 Menaquinol 8 + 0.00177318 NAD+ + 0.000432883 NADP+ + 0.179414 L-Phenylalanine + 0.214074 L-Proline + 0.000215957 Pyridoxal 5'-phosphate + 0.000215957 Riboflavin + 0.208977 L-Serine + 0.004201 Sulfate + 0.000215957 5,6,7,8-Tetrahydrofolate + 0.000215957 Thiamine diphosphate + 0.245675 L-Threonine + 0.0550478 L-Tryptophan + 0.133541 L-Tyrosine + 0.0968419 Undecaprenyl-diphospho-N-acetylmuramoyl-(N-acetylglucosamine)-L-ala-D-glu-meso-2,6-diaminopimeloyl-D-ala-D-ala + 0.139553 UTP + 0.409798 L-Valine + 0.000330231 Zinc -> 52.2462 ADP + 52.2462 H+ + 52.242 Phosphate + 0.749462 Diphosphate  (cytosol)

7. SCYSSL (SCYSSL_1)
   2 Reduced glutathione + S-Sulfo-L-cysteine <-> L-Cysteine + Oxidized glutathione + H+ + Sulfite  (cytosol)

8. 3 hydroxyacyl CoA dehydratase  3 hydroxydodecanoyl CoA (ECOAH5_2)
   (S)-3-Hydroxydodecanoyl-CoA <-> H2O + Trans Dodec 2 enoyl CoA  (cytosol)
   Genes: WP_035594838.1 or WP_035600870.1

9. NAD(P)H-flavin oxidoreductase (FLDO), EC 1.5.1.39
   Reduced FMN + NADP+ -> FMN + H+ + NADPH  (cytosol)
   Genes: WP_035602000.1

10. Glutaredoxin reductase (GRXR), EC 1.8.4.2
   Glutaredoxin (oxidized) + 2 Reduced glutathione -> Glutaredoxin (reduced) + Oxidized glutathione  (cytosol)
   Genes: WP_035595258.1 or WP_035595968.1

11. 3 hydroxyacyl CoA dehydrogenase  acetoacetyl CoA (HACD1_2)
   Acetoacetyl-CoA + H+ + NADH <-> NAD+ + S 3 Hydroxybutyryl CoA  (cytosol)
   Genes: WP_035601076.1

12. 3 hydroxyacyl CoA dehydratase  3 hydroxybutanoyl CoA (ECOAH1_2)
   S 3 Hydroxybutyryl CoA <-> Crotonoyl-CoA + H2O  (cytosol)
   Genes: WP_035594838.1 or WP_035600870.1

13. HOPNTAL3, EC 4.1.3.39
   4-Hydroxy-2-oxopentanoate -> Acetaldehyde + Pyruvate  (cytosol)
   Genes: WP_035595088.1

14. Acetohydroxy acid isomeroreductase (KARA1i), EC 1.1.1.86
   (S)-2-Acetolactate + H+ + NADPH -> (R)-2,3-Dihydroxy-3-methylbutanoate + NADP+  (cytosol)
   Genes: WP_035593828.1

15. 3-ketoacyl-CoA thiolase (KAT2), EC 2.3.1.9
   3-Oxohexanoyl-CoA + CoA -> Acetyl-CoA + Butanoyl-CoA  (cytosol)
   Genes: WP_035595008.1 or WP_035601397.1

16. Hydroxymethylglutaryl CoA synthase (ir) (HMGCOASi), EC 2.3.3.10
   Acetoacetyl-CoA + Acetyl-CoA + H2O -> CoA + H+ + Hydroxymethylglutaryl CoA  (cytosol)
   Genes: WP_051612234.1

17. 3-ketoacyl-CoA thiolase (KAT3), EC 2.3.1.9
   3-Oxooctanoyl-CoA + CoA -> Acetyl-CoA + Hexanoyl-CoA (n-C6:0CoA)  (cytosol)
   Genes: WP_035595008.1

18. 3-ketoacyl-CoA thiolase (KAT4), EC 2.3.1.9
   3-Oxodecanoyl-CoA + CoA -> Acetyl-CoA + Octanoyl-CoA (n-C8:0CoA)  (cytosol)
   Genes: WP_035595008.1

19. 3-ketoacyl-CoA thiolase (KAT5), EC 2.3.1.9
   3-Oxododecanoyl-CoA + CoA -> Acetyl-CoA + Decanoyl-CoA (n-C10:0CoA)  (cytosol)
   Genes: WP_035595008.1

20. 3-ketoacyl-CoA thiolase (KAT6), EC 2.3.1.9
   3-Oxotetradecanoyl-CoA + CoA -> Acetyl-CoA + Dodecanoyl-CoA (n-C12:0CoA)  (cytosol)
   Genes: WP_035595008.1

21. 3-ketoacyl-CoA thiolase (KAT7), EC 2.3.1.9
   3-Oxohexadecanoyl-CoA + CoA -> Acetyl-CoA + Tetradecanoyl-CoA (n-C14:0CoA)  (cytosol)
   Genes: WP_035595008.1

22. Phosphoglycerate kinase (PGK_1)
   3-Phospho-D-glyceroyl phosphate + ADP <-> 3-Phospho-D-glycerate + ATP  (cytosol)
   Genes: WP_035595273.1